Alanine biosynthesis III

Organism: Panicum hallii var. hallii ("HAL2")
Source: Plant Reactome R-PHH-1119319; GO: alanine biosynthetic process (GO:0006523)

Inferred computationally, by protein orthology, from the curated rice pathway; names of forms and residue numbers follow that pathway's proteins.

Parent pathway: Amino acid biosynthesis

Steps (the source gives no order):

Step 1: Conversion of L-Cys to L-Ala
Inputs: a protein L-cysteine + L-Cys
Outputs: L-Ala + a protein-S-sulfanylcysteine
Compartment: mitochondrial matrix
Enzyme or catalyst: Homologues of Cysteine desulfurase, cysteine desulfurase activity (EC 2.8.1.7)
Where:
  L-Cys = L-cysteine zwitterion
  L-Ala = L-alanine zwitterion
  Homologues of Cysteine desulfurase = any of GQ55_2G226100, GQ55_4G032200

Step 2: protein L-cysteine+ free L-cysteine->protein-S-sulfanylcysteine+L-alanine plastidic
Inputs: a protein L-cysteine + L-Cys
Outputs: a protein-S-sulfanylcysteine + L-Ala
Compartment: plastid stroma
Enzyme or catalyst: GQ55_1G138300, cysteine desulfurase activity (EC 2.8.1.7)

Genes (3): GQ55_1G138300, GQ55_2G226100, GQ55_4G032200